A KEGG organism pathway
Organism: Parvibaculum lavamentivorans (Prokaryotes > Bacteria > Alphaproteobacteria > Parvibaculum)
Projected from a reference pathway through KEGG orthologs, so not all of it need apply to this organism.

Reaction sequence 1 (genes listed for only part of it)
1) D-Erythrose 4-phosphate <=> 4-Phospho-D-erythronate. Reaction R01825. No gene is listed for this step.
2) 4-Phospho-D-erythronate <=> 2-Oxo-3-hydroxy-4-phosphobutanoate. Reaction R04210. No gene is listed for this step.
3) 2-Oxo-3-hydroxy-4-phosphobutanoate <=> O-Phospho-4-hydroxy-L-threonine. O-Phospho-4-hydroxy-L-threonine + 2-Oxoglutarate <=> 2-Oxo-3-hydroxy-4-phosphobutanoate + L-Glutamate (R05085, EC 2.6.1.52). Catalysed by phosphoserine aminotransferase: Plav_2137.
4) O-Phospho-4-hydroxy-L-threonine => 2-Amino-3-oxo-4-phosphonooxybutyrate. O-Phospho-4-hydroxy-L-threonine + NAD+ <=> 2-Amino-3-oxo-4-phosphonooxybutyrate + NADH + H+ (R05681, EC 1.1.1.262). Catalysed by 4-hydroxythreonine-4-phosphate dehydrogenase: Plav_3342.
5) 2-Amino-3-oxo-4-phosphonooxybutyrate => 3-Amino-2-oxopropyl phosphate. 2-Amino-3-oxo-4-phosphonooxybutyrate <=> 3-Amino-2-oxopropyl phosphate + CO2 (R07406, EC 1.1.1.262). Catalysed by 4-hydroxythreonine-4-phosphate dehydrogenase: Plav_3342.
6) 3-Amino-2-oxopropyl phosphate => Pyridoxine phosphate. 3-Amino-2-oxopropyl phosphate + 1-Deoxy-D-xylulose 5-phosphate <=> Pyridoxine phosphate + Orthophosphate + 2 H2O (R05838, EC 2.6.99.2). Catalysed by pyridoxine 5-phosphate synthase: Plav_2871.
7) Pyridoxine phosphate => Pyridoxal phosphate. Pyridoxine phosphate + Oxygen <=> Hydrogen peroxide + Pyridoxal phosphate (R00278, EC 1.4.3.5). Catalysed by pyridoxamine 5'-phosphate oxidase: Plav_0745, Plav_0790.

Further reactions
- O-Phospho-4-hydroxy-L-threonine => 4-Hydroxy-L-threonine. O-Phospho-4-hydroxy-L-threonine + H2O <=> 4-Hydroxy-L-threonine + Orthophosphate (R05086, EC 4.2.3.1). Catalysed by threonine synthase: Plav_0677.
- Pyridoxine <=> Pyridoxal. Pyridoxine + Oxygen <=> Pyridoxal + Hydrogen peroxide (R01711, EC 1.4.3.5). Catalysed by pyridoxamine 5'-phosphate oxidase: Plav_0745, Plav_0790.
- Pyridoxamine phosphate => Pyridoxal phosphate. Pyridoxamine phosphate + H2O + Oxygen <=> Pyridoxal phosphate + Ammonia + Hydrogen peroxide (R00277, EC 1.4.3.5). Catalysed by pyridoxamine 5'-phosphate oxidase: Plav_0745, Plav_0790.
- Pyridoxamine <=> Pyridoxal. Pyridoxamine + H2O + Oxygen <=> Pyridoxal + Ammonia + Hydrogen peroxide (R01710, EC 1.4.3.5). Catalysed by pyridoxamine 5'-phosphate oxidase: Plav_0745, Plav_0790.

This pathway is Vitamin B6 metabolism - Parvibaculum lavamentivorans.
KEGG pathway pla00750
Class: Metabolism > Metabolism of cofactors and vitamins
